EMBL GEMs Dasania marina DSM 21967: Exchange and demand reactions
Organism: Dasania marina DSM 21967
136 reactions.

Boundary reactions, extracellular space, both ways: (S)-Propane-1,2-diol; H2O; H+; 2-Phosphoglycolate; D-Glycerate 2-phosphate; 3,4-Dihydroxybenzoate; 3,4-Dihydroxy-trans-cinnamate; L-Leucine; 3-Phospho-D-glycerate; 4-Hydroxybenzaldehyde; L-Alanine; 4-Hydroxy-L-threonine; Chloride; L-Arabinose; 4-Aminobutanoate; Acetaldehyde; Acetate; Choline; Cis-Aconitate; Phosphate; R Acetoin; Ammonium; L-Malate; L-Asparagine; D-Alanine; L-Glutamine; L-Arginine; D Arabinose; Fe3+; L-Lysine; Ornithine; L-Aspartate; Potassium; L-Proline; Cellobiose; Methanol; Butanol; Butyrate (n-C4:0); Benzoate; Calcium; 1,5-Diaminopentane; Catechol; Choline sulfate; Citrate; Magnesium; Mn2+; Co2+; Zinc; Succinate; Formate; Cold adapted KDO(2)-lipid (A); Oxalate; CO2; Cytosine; Cu2+; Cu+; O2; L-Cystathionine; L-Glutamate; Diacetyl; Decanoate (n-C10:0); D-Lactate; Dimethyl sulfide; Dimethyl sulfoxide; Deoxyribose; Phosphoethanolamine KDO(2)-lipid (A); Ethanol; H2; Fe2+; Enterochelin; Fe-enterobactin; Ferulate; Formamide; Folate; D-Fructose; Sn-Glycero-3-phosphoethanolamine; Glycerophosphoglycerol; Reduced glutathione; D-Glucuronate; Glycine betaine; Glycerol; 4-Amino-4-deoxy-L-arabinose modified core oligosaccharide lipid A (G. metallireducens, variant 1); Oxidized glutathione; Hydrogen peroxide; Guanine; Hydrogen sulfide; 4-Hydroxyphenylacetate; Hypoxanthine; Isobutyrate; Isocitrate; L-Isoleucine; L-Lactate; D-Mannose; Melibiose; Molybdate; Nitrous oxide; NMN; Nitrite; N Ribosylnicotinamide C11H15N2O5; Nitrate; Nitric oxide; Oxaloacetate; Undecaprenyl diphosphate galactose-rhamnose-mannose-abequose-acetyl; Octanoate (n-C8:0); Phenylacetic acid; Phthiocerol dimycocerosate A (Mtb); (R)-Pantothenate; Propionate (n-C3:0); L-Prolinylglycine; Putrescine; P-methyltoluene; Pyruvate; Sulfate; Urate; L-Valine; Raffinose; Spermidine; Urea; D-Sorbitol; Sulfur; D-tartrate; L-tartrate; Tetrathionate; Toluene; Trehalose; Thiosulfate; Vanillin; Vanillate; Xanthosine.
Boundary reactions, cytosol, leaves the system: 2-Octaprenyl-6-hydroxyphenol; 4-Hydroxy-benzyl alcohol; 5'-deoxyribose; Bis-molybdopterin guanine dinucleotide; Heme O; Lipoate (protein bound); Siroheme.